# Dpy19l3
Organism: Rattus norvegicus (translated from human by orthology)
Evidence: text mining, prediction, high-throughput screens or automatic expansion of pathway diagrams; not curated as such by hand
Identifier: D4A9G5

Text-mined or predicted regulation:
Transcription factors without a cited paper, each regulates transcription of Dpy19l3: A0A8I5ZMQ8, E2f4, Egr1, Ets1, Fos, Foxa1, Gata3, Tal1, Tfap2c [PAZAR, DoRothEA confidence D]; A6JIQ4 [ENCODE-proximal]; Elk1, Pou2f1, Zhx2 [ReMap, DoRothEA confidence D]